MapMan bin: External stimuli response > symbiont > lipid biosynthesis
Species: Oryza sativa ssp. japonica
Database: MapMan bin assignment (PLAZA 5.0)
Identifier: 26.10.3
Parent bin: External stimuli response > symbiont
Child terms with annotated genes: External stimuli response > symbiont > lipid biosynthesis > palmitoyl-ACP thioesterase (FatM) (1); External stimuli response > symbiont > lipid biosynthesis > glycerol-3-phosphate acyl transferase (RAM2) (2)

External stimuli response > symbiont > lipid biosynthesis > palmitoyl-ACP thioesterase (FatM) (1):
- LOC107276197 (palmitoyl-acyl carrier protein thioesterase, chloroplastic)

External stimuli response > symbiont > lipid biosynthesis > glycerol-3-phosphate acyl transferase (RAM2) (2):
- LOC4334026 (glycerol-3-phosphate acyltransferase RAM2)
- LOC4348614 (glycerol-3-phosphate acyltransferase RAM2)
